LPS core biosynthesis in Sediminibacterium ginsengisoli

Class: Bacterial outer membrane biogenesis. Proteins placed by automatic annotation (unreviewed entries).

Member: lipid IVA 3-deoxy-D-manno-octulosonic acid transferase (EC 2.4.99.12). Genes: SAMN04488132_10861 (A0A1T4QDK5)
  lipid IVA (E. coli) + CMP-3-deoxy-beta-D-manno-octulosonate = alpha-Kdo-(2->6)-lipid IVA (E. coli) + CMP + H(+) [RHEA:28066]
